A KEGG organism pathway
Organism: Acromyrmex echinatior (Panamanian leafcutter ant) (Eukaryotes > Animals > Insects > Hymenoptera)
Projected from a reference pathway through KEGG orthologs, so not all of it need apply to this organism.

[Reaction sequence 1]
1) trans,trans-Farnesyl diphosphate => (2E,6E)-Farnesol. trans,trans-Farnesyl diphosphate + 2 H2O <=> (2E,6E)-Farnesol + 2 Orthophosphate (R08144, EC 3.1.3.-). Catalysed by farnesyl diphosphate phosphatase: 105152404.
2) (2E,6E)-Farnesol => 2-trans,6-trans-Farnesal. (2E,6E)-Farnesol + NADP+ <=> 2-trans,6-trans-Farnesal + NADPH + H+ (R03264, EC 1.1.1.216). Catalysed by NADP+-dependent farnesol dehydrogenase: 105144197, 105144228.
3) 2-trans,6-trans-Farnesal => Farnesoic acid. 2-trans,6-trans-Farnesal + NAD+ + H2O <=> Farnesoic acid + NADH + H+ (R08146, EC 1.2.1.3). Catalysed by aldehyde dehydrogenase (NAD+): 105147180, Aldh (105148298).
4) Farnesoic acid => Methyl farnesoate. Farnesoic acid + S-Adenosyl-L-methionine <=> Methyl farnesoate + S-Adenosyl-L-homocysteine (R08147, EC 2.1.1.325). Catalysed by juvenile hormone-III synthase: 105151374, 105152121, 105152127, 105153307, jhamt (105153364).
5) Methyl farnesoate => Juvenile hormone III. Methyl farnesoate + [Reduced NADPH---hemoprotein reductase] + Oxygen <=> Juvenile hormone III + [Oxidized NADPH---hemoprotein reductase] + H2O (R08148, EC 1.14.14.127). Catalysed by methyl farnesoate epoxidase / farnesoate epoxidase: 105147163, 105149500.
6) From the product of step 3: Farnesoic acid => Juvenile hormone III acid. Farnesoic acid + [Reduced NADPH---hemoprotein reductase] + Oxygen <=> Juvenile hormone III acid + [Oxidized NADPH---hemoprotein reductase] + H2O (R10925, EC 1.14.14.128). Catalysed by methyl farnesoate epoxidase / farnesoate epoxidase: 105147163, 105149500.
7) Juvenile hormone III acid => Juvenile hormone III. Juvenile hormone III acid + S-Adenosyl-L-methionine <=> Juvenile hormone III + S-Adenosyl-L-homocysteine (R08151, EC 2.1.1.325). Catalysed by juvenile hormone-III synthase: 105151374, 105152121, 105152127, 105153307, jhamt.

[Reaction sequence 2 (genes listed for only part of it)]
1) 2,22,25-Trideoxyecdysone <=> 2,22-Dideoxyecdysone (R08133, EC 1.14.-.-). Catalysed by ecdysteroid 25-hydroxylase: phtm (105153624).
2) 2,22-Dideoxyecdysone => 2-Deoxyecdysone. 2,22-Dideoxyecdysone + Oxygen + 2 Reduced adrenal ferredoxin + 2 H+ <=> 2-Deoxyecdysone + 2 Oxidized adrenal ferredoxin + H2O (R08134, EC 1.14.15.44). Catalysed by 3-dehydro-2,22-dideoxyecdysone 22-hydroxylase: dib (105151250).
3) 2-Deoxyecdysone <=> Ecdysone (R08135, EC 1.14.-.-). Catalysed by ecdysteroid 2-hydroxylase: sad (105144245).
4) Ecdysone => 20-Hydroxyecdysone. Reaction R02374. No gene is listed for this step.

[Further reactions]
* Juvenile hormone III acid => (10S)-Juvenile hormone III acid diol. Juvenile hormone III acid + H2O <=> (10S)-Juvenile hormone III acid diol (R08152). Catalysed by juvenile hormone epoxide hydrolase: 105149595, 105148425.
* Juvenile hormone III => (10S)-Juvenile hormone III diol. Juvenile hormone III + H2O <=> (10S)-Juvenile hormone III diol (R08153). Catalysed by juvenile hormone epoxide hydrolase: 105149595, 105148425.
* 20-Hydroxyecdysone <=> 20,26-Dihydroxyecdysone (R08143, EC 1.14.-.-). Catalysed by 26-hydroxylase: Cyp18a1 (105153625).
* Cholesterol => 7-Dehydrocholesterol. Cholesterol + Oxygen + NADH + H+ <=> 7-Dehydrocholesterol + NAD+ + 2 H2O (R11007, EC 1.14.19.21). Catalysed by cholesterol 7-desaturase: nvd (105154519).
* 7-Dehydrocholesterol <=> 14alpha-Hydroxy-5beta-cholest-7-ene-3,6-dione (R08132). Catalysed by cytochrome P450 family 307 subfamily A: 105151525.
* 14alpha-Hydroxy-5beta-cholest-7-ene-3,6-dione <=> 2,22-Dideoxy-3-dehydroecdysone (R08136, EC 1.14.-.-). Catalysed by ecdysteroid 25-hydroxylase: phtm.
* 2,22-Dideoxy-3-dehydroecdysone => 3-Dehydro-2-deoxyecdysone. 2,22-Dideoxy-3-dehydroecdysone + Oxygen + 2 Reduced adrenal ferredoxin + 2 H+ <=> 3-Dehydro-2-deoxyecdysone + 2 Oxidized adrenal ferredoxin + H2O (R08138, EC 1.14.15.44). Catalysed by 3-dehydro-2,22-dideoxyecdysone 22-hydroxylase: dib.
* 3-Dehydro-2-deoxyecdysone <=> 3-Dehydroecdysone (R08139, EC 1.14.-.-). Catalysed by ecdysteroid 2-hydroxylase: sad.
* Cholesterol => 7-Dehydrocholesterol. Cholesterol + Oxygen + NADPH + H+ <=> 7-Dehydrocholesterol + NADP+ + 2 H2O (R11008, EC 1.14.19.21). Catalysed by cholesterol 7-desaturase: nvd.

Name of this pathway: Insect hormone biosynthesis - Acromyrmex echinatior (Panamanian leafcutter ant)
KEGG pathway aec00981
Class: Metabolism > Metabolism of terpenoids and polyketides

[Modules complete in this genome]
* Juvenile hormone biosynthesis, insects, farnesyl-PP => juvenile hormone III (M01047)
